Pathway: Fluorobenzoate degradation - Lacunisphaera limnophila
KEGG pathway obg00364
Organism: Lacunisphaera limnophila (Prokaryotes > Bacteria > Verrucomicrobiota > Lacunisphaera)
Genes are placed on KEGG's reference pathway by orthology. The organism may not use every step.
Class: Metabolism > Xenobiotics biodegradation and metabolism

Reactions
  5-Fluoromuconolactone => 2-Maleylacetate. 5-Fluoromuconolactone + H2O <=> 2-Maleylacetate + Hydrofluoric acid (R08120, EC 3.1.1.45). Catalysed by carboxymethylenebutenolidase: clcD (Verru16b_02381).
  4-Fluoromuconolactone => 2-Maleylacetate. 4-Fluoromuconolactone + H2O <=> 2-Maleylacetate + Hydrofluoric acid (R08121, EC 3.1.1.45). Catalysed by carboxymethylenebutenolidase: clcD.
